Organism: Methylocella tundrae. Proteins placed by automatic annotation (unreviewed entries).

Member: fructose-bisphosphate aldolase (EC 4.1.2.13). Genes: cfxB (MPC4_30259, A0A8B6M9V3)
  beta-D-fructose 1,6-bisphosphate = D-glyceraldehyde 3-phosphate + dihydroxyacetone phosphate [RHEA:14729]

Pathway: Calvin cycle (carbohydrate biosynthesis) in Methylocella tundrae.
